Target: Marchf4
Organism: Mus musculus (translated from human by orthology)
Identifier: Q80TE3
Protein name: E3 ubiquitin-protein ligase MARCHF4

Regulation collected from pathway and interaction resources:
Ar (Androgen receptor) regulates transcription of Marchf4 [HTRIdb; PMID 20610535]